Phospholipid metabolism in Leptosomus discolor

Class: Lipid metabolism. Proteins placed by automatic annotation (unreviewed entries).

Member: phosphatidate phosphatase (EC 3.1.3.4); diacylglycerol diphosphate phosphatase (EC 3.6.1.75); 2-lysophosphatidate phosphatase (EC 3.1.3.106). Genes: N330_02952 (A0A091PTT3)
  a 1,2-diacyl-sn-glycero-3-phosphate + H2O = a 1,2-diacyl-sn-glycerol + phosphate [RHEA:27429]
  sphing-4-enine 1-phosphate + H2O = sphing-4-enine + phosphate [RHEA:27518]
  N-(octanoyl)-sphing-4-enine-1-phosphate + H2O = N-octanoylsphing-4-enine + phosphate [RHEA:62040]
  1,2-di-(9Z-octadecenoyl)-sn-glycero-3-phosphate + H2O = 1,2-di-(9Z-octadecenoyl)-sn-glycerol + phosphate [RHEA:43244]
  an N-acylsphing-4-enine 1-phosphate + H2O = an N-acylsphing-4-enine + phosphate [RHEA:33743]
  (9Z)-octadecenoyl-sn-glycero-3-phosphate + H2O = (9Z-octadecenoyl)-glycerol + phosphate [RHEA:50884]
  1,2-dihexadecanoyl-sn-glycero-3-phosphate + H2O = 1,2-dihexadecanoyl-sn-glycerol + phosphate [RHEA:43236]
  N-(9Z-octadecenoyl)-ethanolamine phosphate + H2O = N-(9Z-octadecenoyl) ethanolamine + phosphate [RHEA:62160]
  a monoacyl-sn-glycero-3-phosphate + H2O = a monoacylglycerol + phosphate [RHEA:46736]
  1-(9Z-octadecenoyl)-sn-glycero-3-phosphate + H2O = 1-(9Z-octadecenoyl)-sn-glycerol + phosphate [RHEA:39835]
  a 1,2-diacyl-sn-glycerol 3-diphosphate + H2O = a 1,2-diacyl-sn-glycero-3-phosphate + phosphate + H(+) [RHEA:27449]
  a 1-acyl-sn-glycero-3-phosphate + H2O = a 1-acyl-sn-glycerol + phosphate [RHEA:33155]
  1-hexadecanoyl-2-(9Z-octadecenoyl)-sn-glycero-3-phosphate + H2O = 1-hexadecanoyl-2-(9Z-octadecenoyl)-sn-glycerol + phosphate [RHEA:41255]
Other members. Genes: N330_04110 (A0A091PN29), N330_12686 (A0A091PQU1), N330_08413 (A0A091PT06), N330_01565 (A0A091Q0U5)
